A KEGG organism pathway
Organism: Burkholderia cepacia DDS 7H-2 (Prokaryotes > Bacteria > Betaproteobacteria > Burkholderia)
Genes are placed on KEGG's reference pathway by orthology. The organism may not use every step.

[Reaction sequence 1 (genes listed for only part of it)]
1) D-Glucose 1-phosphate => ADP-glucose. Reaction R00948. No gene is listed for this step.
2) ADP-glucose => Amylose. Reaction R02421. No gene is listed for this step.
3) Amylose <=> Starch (R02110, EC 2.4.1.18). Catalysed by 1,4-alpha-glucan branching enzyme: glgB (DM42_7084).
4) Starch => Maltodextrin. Starch + n H2O <=> (n+1) Maltodextrin (R11261, EC 3.2.1.68). Catalysed by isoamylase: glgX (DM42_7085).
5) Maltodextrin <=> 1-alpha-D-[(1->4)-alpha-D-Glucosyl](n-1)-alpha-D-glucopyranoside (R01824, EC 5.4.99.15). Catalysed by (1->4)-alpha-D-glucan 1-alpha-D-glucosylmutase: treY (DM42_7088).
6) 1-alpha-D-[(1->4)-alpha-D-Glucosyl](n-1)-alpha-D-glucopyranoside => alpha,alpha-Trehalose. 1-alpha-D-[(1->4)-alpha-D-Glucosyl](n-1)-alpha-D-glucopyranoside + H2O <=> alpha,alpha-Trehalose + Maltodextrin (R11256, EC 3.2.1.141). Catalysed by maltooligosyltrehalose trehalohydrolase: treZ (DM42_7086).

[Further reactions]
D-Glucose 1-phosphate => UDP-glucose. UTP + D-Glucose 1-phosphate <=> Diphosphate + UDP-glucose (R00289, EC 2.7.7.9). Catalysed by UTP--glucose-1-phosphate uridylyltransferase: galU (DM42_260), galU (DM42_4077).
Starch => D-Glucose 1-phosphate. Starch + Orthophosphate <=> Amylose + D-Glucose 1-phosphate (R02111, EC 2.4.1.1). Catalysed by 4-alpha-glucanotransferase: malQ (DM42_7087).
D-Glucose 1-phosphate <=> D-Glucose 6-phosphate (R08639, EC 5.4.2.2). Catalysed by phosphomannomutase / phosphoglucomutase: DM42_935.
D-Glucose => D-Glucose 6-phosphate. ATP + D-Glucose <=> ADP + D-Glucose 6-phosphate (R00299, EC 2.7.1.2). Catalysed by glucokinase: glk (DM42_877).
alpha,alpha-Trehalose => D-Glucose. alpha,alpha-Trehalose + H2O <=> 2 D-Glucose (R00010, EC 3.2.1.28). Catalysed by alpha,alpha-trehalase: DM42_5936.
D-Glucose 6-phosphate <=> D-Fructose 6-phosphate (R00771, EC 5.3.1.9). Catalysed by glucose-6-phosphate isomerase: DM42_3183.
UDP-glucose + D-Glucose 6-phosphate => alpha,alpha'-Trehalose 6-phosphate. UDP-glucose + alpha-D-Glucose 6-phosphate <=> UDP + alpha,alpha'-Trehalose 6-phosphate (R02737, EC 2.4.1.15). Catalysed by trehalose 6-phosphate synthase: otsA (DM42_2682), otsA (DM42_564), otsA (DM42_6388).
alpha,alpha'-Trehalose 6-phosphate => alpha,alpha-Trehalose. alpha,alpha'-Trehalose 6-phosphate + H2O <=> alpha,alpha-Trehalose + Orthophosphate (R02778, EC 3.1.3.12). Catalysed by trehalose 6-phosphate phosphatase: otsB (DM42_565).
alpha-Maltose 1-phosphate => Amylose. alpha-Maltose 1-phosphate + Amylose(n) <=> Orthophosphate + Amylose(n+2) (R09994, EC 2.4.99.16). Catalysed by starch synthase (maltosyl-transferring): DM42_7082.
Cellobiose => D-Glucose. Cellobiose + H2O <=> 2 D-Glucose (R00306, EC 3.2.1.21). Catalysed by beta-glucosidase: DM42_2661, DM42_3760.
Cellodextrin => Cellobiose + D-Glucose. Cellodextrin + (n-2) H2O <=> (n-2) D-Glucose + Cellobiose (R02887, EC 3.2.1.21). Catalysed by beta-glucosidase: DM42_2661, DM42_3760.
Starch <=> Dextrin + Maltose (R02112, EC 3.2.1.1). Catalysed by maltose alpha-D-glucosyltransferase / alpha-amylase: treS (DM42_7083).
Maltose => D-Glucose. Maltose + H2O <=> 2 D-Glucose (R00028, EC 3.2.1.20). Catalysed by alpha-glucosidase: DM42_3804.
Maltose <=> alpha,alpha-Trehalose (R01557, EC 5.4.99.16). Catalysed by maltose alpha-D-glucosyltransferase / alpha-amylase: treS.
Maltose => D-Glucose + Amylose. Amylose + n D-Glucose <=> n Maltose (R05196, EC 2.4.1.25). Catalysed by 4-alpha-glucanotransferase: malQ.
Maltodextrin => Maltose. Maltodextrin + H2O <=> Maltose (R11262, EC 3.2.1.1). Catalysed by maltose alpha-D-glucosyltransferase / alpha-amylase: treS.
Sucrose => D-Glucose + D-Fructose. Sucrose + H2O <=> D-Fructose + D-Glucose (R00801, EC 3.2.1.20). Catalysed by alpha-glucosidase: DM42_3804.
D-Fructose => D-Fructose 6-phosphate. ATP + D-Fructose <=> ADP + D-Fructose 6-phosphate (R00760, EC 2.7.1.4). Catalysed by fructokinase: DM42_156, DM42_2035, DM42_2472.
Sucrose => Levan + D-Glucose. D-Glucose + Levan <=> Sucrose + Levan (R05140, EC 2.4.1.10). Catalysed by levansucrase: lsdA (DM42_3682).
UDP-glucose => Cellulose. UDP-glucose + Cellulose <=> UDP + Cellulose (R02889, EC 2.4.1.12). Catalysed by cellulose synthase (UDP-forming): bcsA (DM42_314).
beta-D-Glucoside => D-Glucose. beta-D-Glucoside + H2O <=> D-Glucose + ROH (R03527, EC 3.2.1.21). Catalysed by beta-glucosidase: DM42_2661, DM42_3760.

Name of this pathway: Starch and sucrose metabolism - Burkholderia cepacia DDS 7H-2
KEGG pathway bced00500
Class: Metabolism > Carbohydrate metabolism
